# Photosynthesis > photophosphorylation > linear electron flow > ferredoxin-NADP reductase (FNR) activity > FNR-regulatory protein (LIR1)

Organism: Triticum turgidum
Source: MapMan bin assignment (PLAZA 5.0)

Genes assigned to this bin (3):
- TRITD3Av1G023320
- TRITD3Bv1G027360
- TRITD3Bv1G027400

Identifier: 1.1.5.2.3
Parent bin: Photosynthesis > photophosphorylation > linear electron flow > ferredoxin-NADP reductase (FNR) activity
